Organism: Saccharopolyspora karakumensis. Proteins placed by automatic annotation (unreviewed entries).

Sub-pathway: 1,4-dihydroxy-2-naphthoate from chorismate
Step 2 of 7: 2-succinyl-5-enolpyruvyl-6-hydroxy-3-cyclohexene-1-carboxylic-acid synthase (EC 2.2.1.9). Genes: menD (E1202_02340, A0A4R5C2Q4)
  isochorismate + 2-oxoglutarate + H(+) = 5-enolpyruvoyl-6-hydroxy-2-succinyl-cyclohex-3-ene-1-carboxylate + CO2 [RHEA:25593]
Step 4 of 7: o-succinylbenzoate synthase (EC 4.2.1.113). Genes: menC (E1202_13120, A0A4R5BTH1)
  (1R,6R)-6-hydroxy-2-succinyl-cyclohexa-2,4-diene-1-carboxylate = 2-succinylbenzoate + H2O [RHEA:10196]
Step 6 of 7: 1,4-dihydroxy-2-naphthoyl-CoA synthase (EC 4.1.3.36). Genes: menB (E1202_02335, A0A4R5BZW8)
  2-succinylbenzoyl-CoA + H(+) = 1,4-dihydroxy-2-naphthoyl-CoA + H2O [RHEA:26562]

Pathway: 1,4-dihydroxy-2-naphthoate biosynthesis (quinol/quinone metabolism) in Saccharopolyspora karakumensis.
